D-tagatose 6-phosphate degradation in Streptococcus ictaluri 707-05

Class: Carbohydrate metabolism. Proteins placed by automatic annotation (unreviewed entries).

Sub-pathway: D-glyceraldehyde 3-phosphate and glycerone phosphate from D-tagatose 6-phosphate
Step 1 of 2: tagatose-6-phosphate kinase (EC 2.7.1.144). Genes: lacC (STRIC_1616, G5K496)
  D-tagatofuranose 6-phosphate + ATP = D-tagatofuranose 1,6-bisphosphate + ADP + H(+) [RHEA:12420]
Step 2 of 2: tagatose-bisphosphate aldolase (EC 4.1.2.40). Genes: lacD (STRIC_1617, G5K497)
  D-tagatofuranose 1,6-bisphosphate = D-glyceraldehyde 3-phosphate + dihydroxyacetone phosphate [RHEA:22948]
